DREB19 targets
Arabidopsis thaliana, PlantRegMap

Transcription factor gene: AT2G38340
Family: ERF
Product: Integrase-type DNA-binding superfamily protein
Method: promoter motif matches that lie in conserved elements or pass the FunTFBS conservation filter

Targets with a functional binding site (FunTFBS) (81):
APC7 AT1G04684 AT1G29470 AT1G47497 AT1G54890 AT1G66500 AT1G66510 AT1G71000 AT1G71730 AT1G71740 AT1G79660 AT2G04280 AT2G22900 AT2G23118 AT2G27505 AT2G32315 AT2G32320 AT2G38330 AT2G39100 AT2G42320 AT2G47550 AT3G05220 AT3G05250 AT3G08030 AT3G26950
AT3G27770 AT3G43410 AT3G57157 AT4G12650 AT4G13110 AT4G18280 AT4G24231 AT4G27020 AT4G27720 AT4G30097 AT4G30100 AT5G15581 AT5G51130 AT5G52820 AT5G54860 AT5G57510 AT5G58000 AT5G58410 CDC48C CEV1 CNGC15 CSI1 CYP86A8 EMB2770 EMB3135
ENODL7 ERD9 EXL7 FHY1 GH9B5 HAP6 HSFA3 HVA22B IMD2 IQD3 LOX1 MED22B MEF19 MSR1 MSR2 NKS1 NRPB5 PDIL5-1 PUB22 PUB23 PYL7 QUA1 RAD23B RCAR1 SK5
SLK1 SPL1 TPR3 UBQ10 UBQ14 XT2

Targets with a motif in a conserved element (331):
ABCI20 ABCI5 ABI4 ACD1-LIKE ACS8 AGO3 AGP13 AGP18 At17.1 AT1G01910 AT1G01920 AT1G02070 AT1G03350 AT1G04720 AT1G04945 AT1G06750 AT1G06840 AT1G07160 AT1G07170 AT1G09280 AT1G11820 AT1G13610 AT1G15900 AT1G16430 AT1G16445
AT1G19690 AT1G20290 AT1G20691 AT1G24160 AT1G25400 AT1G26160 AT1G27570 AT1G28530 AT1G29041 AT1G31240 AT1G35830 AT1G43860 AT1G47900 AT1G49740 AT1G51405 AT1G51440 AT1G52510 AT1G52630 AT1G53325 AT1G53330 AT1G55040 AT1G55880 AT1G55890 AT1G56140 AT1G62301
AT1G62333 AT1G63550 AT1G65230 AT1G68920 AT1G70590 AT1G71350 AT1G72090 AT1G73090 AT1G74990 AT1G75335 AT1G75860 AT1G75870 AT1G77170 AT1G78915 AT1G79010 AT1G79915 AT2G05590 AT2G06960 AT2G07798 AT2G14520 AT2G17630 AT2G19410 AT2G20330 AT2G20920 AT2G21220
AT2G21690 AT2G21700 AT2G21780 AT2G23890 AT2G24320 AT2G25200 AT2G25320 AT2G27660 AT2G31930 AT2G34300 AT2G34910 AT2G34970 AT2G35040 AT2G35050 AT2G35410 AT2G36510 AT2G37320 AT2G38660 AT2G38780 AT2G39020 AT2G40010 AT2G40233 AT2G47680 AT2G47690 AT3G01920
AT3G01940 AT3G02760 AT3G04350 AT3G06970 AT3G06980 AT3G11590 AT3G13740 AT3G14870 AT3G17250 AT3G17640 AT3G18870 AT3G19274 AT3G19360 AT3G19920 AT3G20365 AT3G24518 AT3G24710 AT3G24860 AT3G25150 AT3G25855 AT3G26130 AT3G42660 AT3G44010 AT3G45770 AT3G45965
AT3G48460 AT3G49140 AT3G50230 AT3G52350 AT3G56120 AT3G60647 AT3G60730 AT3G61080 AT4G00280 AT4G01270 AT4G01400 AT4G02250 AT4G02820 AT4G04790 AT4G08555 AT4G13710 AT4G13720 AT4G14320 AT4G14330 AT4G16940 AT4G18940 AT4G19150 AT4G21065 AT4G23840 AT4G24170
AT4G25550 AT4G25660 AT4G30845 AT4G31140 AT4G33355 AT4G33905 AT4G34412 AT4G34415 AT4G36105 AT4G38260 AT4G39360 AT4G39838 AT5G02280 AT5G02450 AT5G05220 AT5G05370 AT5G07135 AT5G07140 AT5G07760 AT5G08200 AT5G11090 AT5G11475 AT5G11850 AT5G13030 AT5G13070
AT5G14050 AT5G14600 AT5G14680 AT5G17460 AT5G18850 AT5G19680 AT5G23170 AT5G23340 AT5G24500 AT5G24650 AT5G26680 AT5G26890 AT5G27990 AT5G35580 AT5G35945 AT5G36280 AT5G39785 AT5G42110 AT5G43620 AT5G43870 AT5G45660 AT5G46874 AT5G47690 AT5G49840 AT5G51440
AT5G53588 AT5G53590 AT5G54170 AT5G55380 AT5G56940 AT5G57310 AT5G58450 AT5G61412 AT5G62840 AT5G63070 AT5G64910 AT5G65550 AT5G66060 AT5G66960 AT5G67220 ATCG00240 ATCG00250 ATDUF1 ATL43 ATMG01230 B160 BAG5 BIG BTI3 Cand6
CAT5 CCS CDKB1;2 CDT1 CHR8 CI51 CML37 CNGC18 CPK16 CRF1 CRR3 CYP706A1 DBE1 DEAR2 DUO1 EDA9 EMB1270 EMB1789 emb2737 EMB2765 EML3 ENA ESP3 EYE FBP7
FHIT FIP2 FT1 GATA6 GATL3 GH9B7 GLC GLY2 GLYI7 HAT14 HB51 HMGB2 ISPF LARP6c LCAT3 LGT9 LPA1 LTA2 LTP2 MGP MIR860 MIRO1 MORF6 MRLK MRPL11
MSI1 MSRA5 mtACP2 MYB23 MYB87 NBP35 NFXL2 NUC OCT3 OPS OTC OVA1 OZS1 PDX1.1 PERK14 PEX11E PEX13 PEX3 PFK2 PGPS2 PIP2;5 PLP8 PRA1.B2 PRA1.B3 PSKR2
PSRP3/2 RABA6a RAP2.10 REF6 RIPK RKP RPA70C RS31a SDH1-2 SECE1 SEF SETH3 SHI SK6 sks5 SOS3 SOX SRF8 SUT2 TEX1 Tic20-I TIP2;3 TOM22-V TRM10 UBP7
ULT1 UMAMIT43-psi WIP3 WRKY15 XYP1 Z-ISO
